# Thiamine metabolism - Streptomyces mirabilis
KEGG pathway smib00730
Organism: Streptomyces mirabilis (Prokaryotes > Bacteria > Actinomycetota > Streptomyces)
Genes are placed on KEGG's reference pathway by orthology. The organism may not use every step.
Only part of this genome's gene assignments is listed here.
Class: Metabolism > Metabolism of cofactors and vitamins

Thiamine biosynthesis, prokaryotes, AIR (+ DXP/glycine) => TMP/TPP (module M00895, partly present):
1. Sulfur-carrier protein => Adenylyl-[sulfur-carrier protein]. Reaction R07459.
2. Adenylyl-[sulfur-carrier protein] => Thiocarboxy-[sulfur-carrier protein]. Reaction R07461.
3. New starting compound: Glycine => Iminoglycine. Glycine + Oxygen <=> Iminoglycine + Hydrogen peroxide (R07463, EC 1.4.3.19). Catalysed by glycine oxidase: thiO (SMIR_28410).
4. 1-Deoxy-D-xylulose 5-phosphate + Iminoglycine + Thiocarboxy-[sulfur-carrier protein] => 2-[(2R,5Z)-2-Carboxy-4-methylthiazol-5(2H)-ylidene]ethyl phosphate. 1-Deoxy-D-xylulose 5-phosphate + Iminoglycine + Thiocarboxy-[sulfur-carrier protein] <=> 2-[(2R,5Z)-2-Carboxy-4-methylthiazol-5(2H)-ylidene]ethyl phosphate + Sulfur-carrier protein + 2 H2O (R10247, EC 2.8.1.10). Catalysed by thiazole synthase: SMIR_28400.
5. 2-[(2R,5Z)-2-Carboxy-4-methylthiazol-5(2H)-ylidene]ethyl phosphate => 2-(2-Carboxy-4-methylthiazol-5-yl)ethyl phosphate. Reaction R09977.
6. New starting compound: Aminoimidazole ribotide => 4-Amino-2-methyl-5-(phosphooxymethyl)pyrimidine. Aminoimidazole ribotide + S-Adenosyl-L-methionine <=> 4-Amino-2-methyl-5-(phosphooxymethyl)pyrimidine + 5'-Deoxyadenosine + L-Methionine + Formate + CO (R03472, EC 4.1.99.17). Catalysed by phosphomethylpyrimidine synthase: thiC (SMIR_18825).
7. 4-Amino-2-methyl-5-(phosphooxymethyl)pyrimidine => 4-Amino-5-hydroxymethyl-2-methylpyrimidine diphosphate. ATP + 4-Amino-2-methyl-5-(phosphooxymethyl)pyrimidine <=> ADP + 4-Amino-5-hydroxymethyl-2-methylpyrimidine diphosphate (R04509, EC 2.7.4.7). Catalysed by hydroxymethylpyrimidine/phosphomethylpyrimidine kinase: thiD (SMIR_00445).
8. 4-Amino-5-hydroxymethyl-2-methylpyrimidine diphosphate + 2-(2-Carboxy-4-methylthiazol-5-yl)ethyl phosphate => Thiamin monophosphate. 4-Amino-5-hydroxymethyl-2-methylpyrimidine diphosphate + 2-(2-Carboxy-4-methylthiazol-5-yl)ethyl phosphate <=> Thiamin monophosphate + Diphosphate + CO2 (R10712, EC 2.5.1.3). Catalysed by thiamine-phosphate pyrophosphorylase: SMIR_28425.
9. Thiamin monophosphate => Thiamin diphosphate. ATP + Thiamin monophosphate <=> ADP + Thiamin diphosphate (R00617, EC 2.7.4.16). Catalysed by thiamine-monophosphate kinase: SMIR_09655.

Thiamine salvage pathway, HMP/HET => TMP (module M00899, partly present):
1. 5-(2-Hydroxyethyl)-4-methylthiazole => 4-Methyl-5-(2-phosphooxyethyl)thiazole. Reaction R04448.
2. New starting compound: 4-Amino-5-hydroxymethyl-2-methylpyrimidine => 4-Amino-2-methyl-5-(phosphooxymethyl)pyrimidine. ATP + 4-Amino-5-hydroxymethyl-2-methylpyrimidine <=> ADP + 4-Amino-2-methyl-5-(phosphooxymethyl)pyrimidine (R03471, EC 2.7.1.49). Catalysed by hydroxymethylpyrimidine/phosphomethylpyrimidine kinase: thiD.
3. 4-Amino-2-methyl-5-(phosphooxymethyl)pyrimidine => 4-Amino-5-hydroxymethyl-2-methylpyrimidine diphosphate. Reaction R04509 (thiD), as in step 7 of module M00895.
4. 4-Amino-5-hydroxymethyl-2-methylpyrimidine diphosphate + 4-Methyl-5-(2-phosphooxyethyl)thiazole => Thiamin monophosphate. 4-Amino-5-hydroxymethyl-2-methylpyrimidine diphosphate + 4-Methyl-5-(2-phosphooxyethyl)thiazole <=> Diphosphate + Thiamin monophosphate (R03223, EC 2.5.1.3). Catalysed by thiamine-phosphate pyrophosphorylase: SMIR_28425.

Further reactions:
  Thiamin monophosphate => Thiamine. Thiamin monophosphate + H2O <=> Thiamine + Orthophosphate (R02135, EC 3.1.3.100). Catalysed by ribosome biogenesis GTPase / thiamine phosphate phosphatase: rsgA (SMIR_06375), rsgA (SMIR_11685).
  Thiamin diphosphate => Thiamin monophosphate. Thiamin diphosphate + H2O <=> Thiamin monophosphate + Orthophosphate (R00615, EC 3.6.1.-). Catalysed by ribosome biogenesis GTPase / thiamine phosphate phosphatase: rsgA.
  Thiamin diphosphate => Thiamin triphosphate. Thiamin diphosphate + ADP <=> Thiamin triphosphate + AMP (R11319, EC 2.7.4.3). Catalysed by adenylate kinase: SMIR_14515.
  D-Glyceraldehyde 3-phosphate + Pyruvate => 1-Deoxy-D-xylulose 5-phosphate. Pyruvate + D-Glyceraldehyde 3-phosphate <=> 1-Deoxy-D-xylulose 5-phosphate + CO2 (R05636, EC 2.2.1.7). Catalysed by 1-deoxy-D-xylulose-5-phosphate synthase: dxs (SMIR_00865), dxs (SMIR_07510).
